L-lysine biosynthesis via DAP pathway in Cupriavidus taiwanensis LMG 19424

Class: Amino-acid biosynthesis. Proteins placed by automatic annotation (unreviewed entries).

Sub-pathway: (S)-tetrahydrodipicolinate from L-aspartate
Step 1 of 4: aspartate kinase (EC 2.7.2.4). Genes: lysC (RALTA_A1203, B3R4D5)
  L-aspartate + ATP = 4-phospho-L-aspartate + ADP [RHEA:23776]
Step 2 of 4: aspartate-semialdehyde dehydrogenase (EC 1.2.1.11). Genes: asd (RALTA_A2116, B3R119)
  L-aspartate 4-semialdehyde + phosphate + NADP(+) = 4-phospho-L-aspartate + NADPH + H(+) [RHEA:24284]
Step 3 of 4: 4-hydroxy-tetrahydrodipicolinate synthase (EC 4.3.3.7). Genes: dapA (RALTA_A1181, B3R4G0)
  L-aspartate 4-semialdehyde + pyruvate = (2S,4S)-4-hydroxy-2,3,4,5-tetrahydrodipicolinate + H2O + H(+) [RHEA:34171]

Sub-pathway: L-lysine from DL-2,6-diaminopimelate
Step 1 of 1: diaminopimelate decarboxylase (EC 4.1.1.20). Genes: lysA (RALTA_A2903, B3R7C8)
  meso-2,6-diaminopimelate + H(+) = L-lysine + CO2 [RHEA:15101]

Sub-pathway: LL-2,6-diaminopimelate from (S)-tetrahydrodipicolinate (succinylase route)
Step 3 of 3: succinyl-diaminopimelate desuccinylase (EC 3.5.1.18). Genes: RALTA_A1417 (B3R4Y6)
  N-succinyl-(2S,6S)-2,6-diaminopimelate + H2O = (2S,6S)-2,6-diaminopimelate + succinate [RHEA:22608]
